Peaxi162Scf00042g00041 targets (part 1 of 2)
Petunia axillaris, PlantRegMap

Method: promoter scan with the factor's binding motif, no further support

Genes with the motif in their promoter (2089):
Peaxi162Scf00000g00214, Peaxi162Scf00000g00507, Peaxi162Scf00000g00676, Peaxi162Scf00000g00812, Peaxi162Scf00000g01611, Peaxi162Scf00000g02515, Peaxi162Scf00000g02517, Peaxi162Scf00000g06410, Peaxi162Scf00001g00026, Peaxi162Scf00001g00123, Peaxi162Scf00001g00252, Peaxi162Scf00001g00402, Peaxi162Scf00001g00412, Peaxi162Scf00001g00429, Peaxi162Scf00001g00452, Peaxi162Scf00001g00525, Peaxi162Scf00001g00572, Peaxi162Scf00001g00606, Peaxi162Scf00001g00608, Peaxi162Scf00001g03324, Peaxi162Scf00001g10213, Peaxi162Scf00001g34002, Peaxi162Scf00001t00491, Peaxi162Scf00002g00043, Peaxi162Scf00002g00093,
Peaxi162Scf00002g00172, Peaxi162Scf00002g00389, Peaxi162Scf00002g00492, Peaxi162Scf00002g00516, Peaxi162Scf00002g00529, Peaxi162Scf00002g00534, Peaxi162Scf00002g00717, Peaxi162Scf00002g02715, Peaxi162Scf00002g03614, Peaxi162Scf00003g00013, Peaxi162Scf00003g00069, Peaxi162Scf00003g00145, Peaxi162Scf00003g00149, Peaxi162Scf00003g00245, Peaxi162Scf00003g00267, Peaxi162Scf00003g00415, Peaxi162Scf00003g00489, Peaxi162Scf00003g00728, Peaxi162Scf00003g01343, Peaxi162Scf00003g01811, Peaxi162Scf00003g02043, Peaxi162Scf00003g02335, Peaxi162Scf00003g02427, Peaxi162Scf00003g02445, Peaxi162Scf00003g02544,
Peaxi162Scf00003g02931, Peaxi162Scf00003g03027, Peaxi162Scf00003g03238, Peaxi162Scf00003g03239, Peaxi162Scf00003g03428, Peaxi162Scf00003g03942, Peaxi162Scf00003g04025, Peaxi162Scf00003g04832, Peaxi162Scf00003g05029, Peaxi162Scf00003g05235, Peaxi162Scf00003g05316, Peaxi162Scf00003g05382, Peaxi162Scf00003t00232, Peaxi162Scf00003t00241, Peaxi162Scf00003t00311, Peaxi162Scf00003t00352, Peaxi162Scf00004g00092, Peaxi162Scf00004g00110, Peaxi162Scf00004g00237, Peaxi162Scf00004g00318, Peaxi162Scf00004g02222, Peaxi162Scf00004g02316, Peaxi162Scf00004g02410, Peaxi162Scf00004g02916, Peaxi162Scf00004g03812,
Peaxi162Scf00004g04520, Peaxi162Scf00005g00006, Peaxi162Scf00005g01610, Peaxi162Scf00005g04713, Peaxi162Scf00005g05112, Peaxi162Scf00005g05117, Peaxi162Scf00006g00211, Peaxi162Scf00006g00249, Peaxi162Scf00006g00507, Peaxi162Scf00006g00522, Peaxi162Scf00006g00525, Peaxi162Scf00006g01310, Peaxi162Scf00006g01510, Peaxi162Scf00007g00023, Peaxi162Scf00007g00033, Peaxi162Scf00007g00223, Peaxi162Scf00007g00429, Peaxi162Scf00007g00514, Peaxi162Scf00007g00635, Peaxi162Scf00007g00811, Peaxi162Scf00007g01221, Peaxi162Scf00007g02858, Peaxi162Scf00008g00438, Peaxi162Scf00008g00465, Peaxi162Scf00008g02527,
Peaxi162Scf00008g03911, Peaxi162Scf00009g00019, Peaxi162Scf00009g00082, Peaxi162Scf00009g00195, Peaxi162Scf00009g01813, Peaxi162Scf00009g02317, Peaxi162Scf00010g00344, Peaxi162Scf00010g00351, Peaxi162Scf00010g00373, Peaxi162Scf00010g00374, Peaxi162Scf00010g00517, Peaxi162Scf00011g00029, Peaxi162Scf00011g00092, Peaxi162Scf00011g00138, Peaxi162Scf00011g00188, Peaxi162Scf00011g00271, Peaxi162Scf00011g00359, Peaxi162Scf00011g00534, Peaxi162Scf00011g00742, Peaxi162Scf00011g00744, Peaxi162Scf00011g00941, Peaxi162Scf00011g01123, Peaxi162Scf00011g01125, Peaxi162Scf00011g01619, Peaxi162Scf00011g01628,
Peaxi162Scf00011g01726, Peaxi162Scf00011g01832, Peaxi162Scf00011t00041, Peaxi162Scf00012g00206, Peaxi162Scf00012g01926, Peaxi162Scf00012g02522, Peaxi162Scf00013g00007, Peaxi162Scf00013g00084, Peaxi162Scf00013g00098, Peaxi162Scf00013g00122, Peaxi162Scf00013g00132, Peaxi162Scf00013g00232, Peaxi162Scf00013g00429, Peaxi162Scf00013g00432, Peaxi162Scf00013g00627, Peaxi162Scf00013g00737, Peaxi162Scf00013g00937, Peaxi162Scf00013g00938, Peaxi162Scf00013g03227, Peaxi162Scf00014g00091, Peaxi162Scf00014g01720, Peaxi162Scf00015g00038, Peaxi162Scf00015g00058, Peaxi162Scf00015g00128, Peaxi162Scf00015g00135,
Peaxi162Scf00015g00145, Peaxi162Scf00015g00241, Peaxi162Scf00015g00268, Peaxi162Scf00015g00942, Peaxi162Scf00015g00943, Peaxi162Scf00015g01919, Peaxi162Scf00015g02110, Peaxi162Scf00015g02216, Peaxi162Scf00015g02217, Peaxi162Scf00015g02810, Peaxi162Scf00016g00034, Peaxi162Scf00016g00114, Peaxi162Scf00016g00147, Peaxi162Scf00016g00211, Peaxi162Scf00016g00244, Peaxi162Scf00016g00288, Peaxi162Scf00016g00435, Peaxi162Scf00016g00732, Peaxi162Scf00016g00829, Peaxi162Scf00016g00832, Peaxi162Scf00016g01956, Peaxi162Scf00016g02127, Peaxi162Scf00016g02249, Peaxi162Scf00016g02324, Peaxi162Scf00016g02334,
Peaxi162Scf00016g02336, Peaxi162Scf00016g02417, Peaxi162Scf00016g02425, Peaxi162Scf00016g02527, Peaxi162Scf00016g02810, Peaxi162Scf00016g03117, Peaxi162Scf00016g03335, Peaxi162Scf00016g03341, Peaxi162Scf00016g03437, Peaxi162Scf00016g03456, Peaxi162Scf00016g03459, Peaxi162Scf00016g10154, Peaxi162Scf00016t00221, Peaxi162Scf00017g00227, Peaxi162Scf00017g00268, Peaxi162Scf00017g00315, Peaxi162Scf00017g00614, Peaxi162Scf00017g01720, Peaxi162Scf00017g02016, Peaxi162Scf00017g02115, Peaxi162Scf00017g02211, Peaxi162Scf00017g02214, Peaxi162Scf00017g02219, Peaxi162Scf00017g02228, Peaxi162Scf00017g02717,
Peaxi162Scf00017g02718, Peaxi162Scf00017g02823, Peaxi162Scf00017g02914, Peaxi162Scf00017g03040, Peaxi162Scf00017g03211, Peaxi162Scf00017g03286, Peaxi162Scf00019g00033, Peaxi162Scf00019g00037, Peaxi162Scf00019g00184, Peaxi162Scf00019g01111, Peaxi162Scf00019g02120, Peaxi162Scf00020g00194, Peaxi162Scf00020g00718, Peaxi162Scf00020g00731, Peaxi162Scf00020g00814, Peaxi162Scf00020g01226, Peaxi162Scf00020g02131, Peaxi162Scf00020g02136, Peaxi162Scf00020t00171, Peaxi162Scf00021g00046, Peaxi162Scf00021g00205, Peaxi162Scf00021g00218, Peaxi162Scf00021g00238, Peaxi162Scf00021g00524, Peaxi162Scf00021g00922,
Peaxi162Scf00021g01312, Peaxi162Scf00021g01518, Peaxi162Scf00021g01519, Peaxi162Scf00023g01024, Peaxi162Scf00023g02531, Peaxi162Scf00024g00041, Peaxi162Scf00024g00271, Peaxi162Scf00024g01424, Peaxi162Scf00024g01711, Peaxi162Scf00025g00138, Peaxi162Scf00025g00263, Peaxi162Scf00025g00291, Peaxi162Scf00025g01319, Peaxi162Scf00025g02322, Peaxi162Scf00025g02432, Peaxi162Scf00025g02821, Peaxi162Scf00025g02825, Peaxi162Scf00026g00187, Peaxi162Scf00026g00288, Peaxi162Scf00026g00297, Peaxi162Scf00026g00915, Peaxi162Scf00026g01916, Peaxi162Scf00026g03113, Peaxi162Scf00026t00221, Peaxi162Scf00027g00311,
Peaxi162Scf00027g02110, Peaxi162Scf00027g02615, Peaxi162Scf00027g02616, Peaxi162Scf00028g00124, Peaxi162Scf00028g00194, Peaxi162Scf00028g00419, Peaxi162Scf00029g00007, Peaxi162Scf00029g00012, Peaxi162Scf00029g02519, Peaxi162Scf00029g03213, Peaxi162Scf00030g02517, Peaxi162Scf00030t00072, Peaxi162Scf00030t00081, Peaxi162Scf00031g00822, Peaxi162Scf00031g02716, Peaxi162Scf00032g00077, Peaxi162Scf00032g00152, Peaxi162Scf00033g00092, Peaxi162Scf00033g01514, Peaxi162Scf00033g01611, Peaxi162Scf00034g00147, Peaxi162Scf00036g00225, Peaxi162Scf00036g00321, Peaxi162Scf00036g00710, Peaxi162Scf00036g01918,
Peaxi162Scf00036g02124, Peaxi162Scf00037g00122, Peaxi162Scf00037g00237, Peaxi162Scf00037g00333, Peaxi162Scf00037g00924, Peaxi162Scf00037g00925, Peaxi162Scf00037g01215, Peaxi162Scf00038g00014, Peaxi162Scf00038g00063, Peaxi162Scf00038g00176, Peaxi162Scf00038g00222, Peaxi162Scf00038g00247, Peaxi162Scf00038g00519, Peaxi162Scf00038g00918, Peaxi162Scf00038g01028, Peaxi162Scf00038g01034, Peaxi162Scf00038g01145, Peaxi162Scf00038g01151, Peaxi162Scf00038g01234, Peaxi162Scf00038g01322, Peaxi162Scf00038g01325, Peaxi162Scf00038g01441, Peaxi162Scf00038g01518, Peaxi162Scf00038g01525, Peaxi162Scf00038g01624,
Peaxi162Scf00038g01951, Peaxi162Scf00038g02253, Peaxi162Scf00038g02335, Peaxi162Scf00038g02414, Peaxi162Scf00038g02535, Peaxi162Scf00039g00093, Peaxi162Scf00039g00141, Peaxi162Scf00039g00429, Peaxi162Scf00039g01122, Peaxi162Scf00040g00058, Peaxi162Scf00040g00314, Peaxi162Scf00040g00315, Peaxi162Scf00041g00434, Peaxi162Scf00041g01424, Peaxi162Scf00041g01737, Peaxi162Scf00042g01217, Peaxi162Scf00042g02616, Peaxi162Scf00043g00181, Peaxi162Scf00043g00216, Peaxi162Scf00043g02713, Peaxi162Scf00044g01217, Peaxi162Scf00045g00131, Peaxi162Scf00045g00139, Peaxi162Scf00045g00177, Peaxi162Scf00045g00192,
Peaxi162Scf00045g00722, Peaxi162Scf00045g00729, Peaxi162Scf00045g01023, Peaxi162Scf00045g01323, Peaxi162Scf00045g01447, Peaxi162Scf00045g01524, Peaxi162Scf00045g01530, Peaxi162Scf00045g01932, Peaxi162Scf00045g02127, Peaxi162Scf00045g02430, Peaxi162Scf00045g02530, Peaxi162Scf00045t00001, Peaxi162Scf00046g00148, Peaxi162Scf00047g00009, Peaxi162Scf00047g00136, Peaxi162Scf00047g00342, Peaxi162Scf00047g00633, Peaxi162Scf00047g01312, Peaxi162Scf00047g01818, Peaxi162Scf00047g02135, Peaxi162Scf00048g00166, Peaxi162Scf00048g00171, Peaxi162Scf00048g00194, Peaxi162Scf00048t00041, Peaxi162Scf00049g01112,
Peaxi162Scf00049g02410, Peaxi162Scf00049g02514, Peaxi162Scf00050g00628, Peaxi162Scf00051g00105, Peaxi162Scf00051g00621, Peaxi162Scf00051g01514, Peaxi162Scf00052g01813, Peaxi162Scf00052g02012, Peaxi162Scf00055t00061, Peaxi162Scf00056g00015, Peaxi162Scf00056g00102, Peaxi162Scf00056g00123, Peaxi162Scf00056g00316, Peaxi162Scf00057g00084, Peaxi162Scf00057g02231, Peaxi162Scf00057g02525, Peaxi162Scf00057g10141, Peaxi162Scf00058g00049, Peaxi162Scf00058g03010, Peaxi162Scf00059g00016, Peaxi162Scf00059g00919, Peaxi162Scf00060g00438, Peaxi162Scf00060g00816, Peaxi162Scf00061g00093, Peaxi162Scf00061g00915,
Peaxi162Scf00062g00138, Peaxi162Scf00062g00166, Peaxi162Scf00062g00201, Peaxi162Scf00062g00418, Peaxi162Scf00062g00716, Peaxi162Scf00062g00921, Peaxi162Scf00062g00930, Peaxi162Scf00062g01023, Peaxi162Scf00062g01024, Peaxi162Scf00063g00121, Peaxi162Scf00063g00311, Peaxi162Scf00064g00017, Peaxi162Scf00064g00059, Peaxi162Scf00064g00064, Peaxi162Scf00064g00099, Peaxi162Scf00064g00130, Peaxi162Scf00064g00135, Peaxi162Scf00064g00629, Peaxi162Scf00064g00824, Peaxi162Scf00064g01130, Peaxi162Scf00064g01133, Peaxi162Scf00064g01327, Peaxi162Scf00065g00002, Peaxi162Scf00065g00041, Peaxi162Scf00065g00077,
Peaxi162Scf00065g00099, Peaxi162Scf00065g00328, Peaxi162Scf00065g01031, Peaxi162Scf00065g01121, Peaxi162Scf00065g01522, Peaxi162Scf00065g01531, Peaxi162Scf00066g00072, Peaxi162Scf00066g00134, Peaxi162Scf00066g00427, Peaxi162Scf00066g00613, Peaxi162Scf00066g00717, Peaxi162Scf00066g01127, Peaxi162Scf00066g01315, Peaxi162Scf00066g01518, Peaxi162Scf00067g00055, Peaxi162Scf00067g01926, Peaxi162Scf00068g01814, Peaxi162Scf00068g02117, Peaxi162Scf00068g02311, Peaxi162Scf00068g02417, Peaxi162Scf00068g02513, Peaxi162Scf00069g00117, Peaxi162Scf00069g00214, Peaxi162Scf00069g02023, Peaxi162Scf00071g00088,
Peaxi162Scf00071g00228, Peaxi162Scf00071g00316, Peaxi162Scf00071g00429, Peaxi162Scf00071g00635, Peaxi162Scf00071g00918, Peaxi162Scf00071g01049, Peaxi162Scf00071g01413, Peaxi162Scf00072g00064, Peaxi162Scf00072g01015, Peaxi162Scf00073g00132, Peaxi162Scf00073g00133, Peaxi162Scf00073g00197, Peaxi162Scf00073g01724, Peaxi162Scf00073g01924, Peaxi162Scf00073g02342, Peaxi162Scf00073t00011, Peaxi162Scf00074g00026, Peaxi162Scf00074g00056, Peaxi162Scf00074g00077, Peaxi162Scf00074g00092, Peaxi162Scf00074g00224, Peaxi162Scf00074g00363, Peaxi162Scf00074g00425, Peaxi162Scf00074g00543, Peaxi162Scf00074g00547,
Peaxi162Scf00074g00630, Peaxi162Scf00074g00636, Peaxi162Scf00074g00821, Peaxi162Scf00074g00932, Peaxi162Scf00074g01024, Peaxi162Scf00074g01028, Peaxi162Scf00074g01135, Peaxi162Scf00074g01331, Peaxi162Scf00074g01528, Peaxi162Scf00074g01618, Peaxi162Scf00074g01720, Peaxi162Scf00074g01735, Peaxi162Scf00074g01737, Peaxi162Scf00074t00061, Peaxi162Scf00075g00009, Peaxi162Scf00075g00125, Peaxi162Scf00075g01235, Peaxi162Scf00075g01320, Peaxi162Scf00075g01420, Peaxi162Scf00075g01544, Peaxi162Scf00075g01713, Peaxi162Scf00076g00532, Peaxi162Scf00076g00824, Peaxi162Scf00076g00920, Peaxi162Scf00076g00923,
Peaxi162Scf00076g01048, Peaxi162Scf00077g00125, Peaxi162Scf00078g00341, Peaxi162Scf00078g00352, Peaxi162Scf00078g00422, Peaxi162Scf00078g00824, Peaxi162Scf00078g01013, Peaxi162Scf00078g01124, Peaxi162Scf00078g01329, Peaxi162Scf00079g00194, Peaxi162Scf00079g01814, Peaxi162Scf00081g01321, Peaxi162Scf00082g01311, Peaxi162Scf00082g10216, Peaxi162Scf00082g10217, Peaxi162Scf00083g00914, Peaxi162Scf00083g01924, Peaxi162Scf00083g01925, Peaxi162Scf00084g00135, Peaxi162Scf00084g00314, Peaxi162Scf00084g00915, Peaxi162Scf00085g00045, Peaxi162Scf00085g01319, Peaxi162Scf00086g00096, Peaxi162Scf00086g00125,
Peaxi162Scf00086g00432, Peaxi162Scf00086g01511, Peaxi162Scf00087g00012, Peaxi162Scf00087g00044, Peaxi162Scf00087g00128, Peaxi162Scf00087g00814, Peaxi162Scf00088g00077, Peaxi162Scf00088g00125, Peaxi162Scf00088g00156, Peaxi162Scf00088g01023, Peaxi162Scf00089g00023, Peaxi162Scf00089g00063, Peaxi162Scf00089g00119, Peaxi162Scf00089g00122, Peaxi162Scf00089g00145, Peaxi162Scf00089g00242, Peaxi162Scf00089g00334, Peaxi162Scf00089g00515, Peaxi162Scf00089g00635, Peaxi162Scf00089g01026, Peaxi162Scf00089g01132, Peaxi162Scf00089g01230, Peaxi162Scf00089g01333, Peaxi162Scf00089g01530, Peaxi162Scf00089g01810,
Peaxi162Scf00089g01844, Peaxi162Scf00090g02114, Peaxi162Scf00091g00063, Peaxi162Scf00091g00169, Peaxi162Scf00091g00621, Peaxi162Scf00092g00082, Peaxi162Scf00092g00336, Peaxi162Scf00092g00414, Peaxi162Scf00092g01013, Peaxi162Scf00092g01019, Peaxi162Scf00092g01118, Peaxi162Scf00094g00116, Peaxi162Scf00094g01120, Peaxi162Scf00095g00061, Peaxi162Scf00095g00135, Peaxi162Scf00095g00411, Peaxi162Scf00095g00413, Peaxi162Scf00095g00610, Peaxi162Scf00096g00824, Peaxi162Scf00096g01526, Peaxi162Scf00097g00171, Peaxi162Scf00097g02011, Peaxi162Scf00099g00127, Peaxi162Scf00099g00191, Peaxi162Scf00100g00094,
Peaxi162Scf00101g00052, Peaxi162Scf00101g00114, Peaxi162Scf00101g01522, Peaxi162Scf00102g00086, Peaxi162Scf00102g00521, Peaxi162Scf00102g00927, Peaxi162Scf00102g01140, Peaxi162Scf00102g01343, Peaxi162Scf00102g01431, Peaxi162Scf00102g01432, Peaxi162Scf00102g01433, Peaxi162Scf00102g01512, Peaxi162Scf00102g01614, Peaxi162Scf00102g01644, Peaxi162Scf00102g01646, Peaxi162Scf00102g01854, Peaxi162Scf00103g00097, Peaxi162Scf00103g00144, Peaxi162Scf00103g01310, Peaxi162Scf00103g01918, Peaxi162Scf00104g00191, Peaxi162Scf00104g01210, Peaxi162Scf00105g00099, Peaxi162Scf00105g01010, Peaxi162Scf00105g01221,
Peaxi162Scf00106g00108, Peaxi162Scf00106g01216, Peaxi162Scf00106g01710, Peaxi162Scf00107g02024, Peaxi162Scf00107g02025, Peaxi162Scf00108g00089, Peaxi162Scf00108g00115, Peaxi162Scf00108g00911, Peaxi162Scf00108g01317, Peaxi162Scf00109g00024, Peaxi162Scf00109g00118, Peaxi162Scf00109g00411, Peaxi162Scf00110g00912, Peaxi162Scf00110g01110, Peaxi162Scf00110g01214, Peaxi162Scf00110g01922, Peaxi162Scf00111g00008, Peaxi162Scf00111g00222, Peaxi162Scf00111g00223, Peaxi162Scf00111g00533, Peaxi162Scf00111g00823, Peaxi162Scf00111g01139, Peaxi162Scf00111g01468, Peaxi162Scf00112g01217, Peaxi162Scf00112g01717,
Peaxi162Scf00112g01719, Peaxi162Scf00113g00410, Peaxi162Scf00114g00001, Peaxi162Scf00114g00812, Peaxi162Scf00115g00081, Peaxi162Scf00116g00214, Peaxi162Scf00116g00510, Peaxi162Scf00117g00418, Peaxi162Scf00117g01519, Peaxi162Scf00117g01729, Peaxi162Scf00117g01732, Peaxi162Scf00118g01314, Peaxi162Scf00118g01412, Peaxi162Scf00119g00015, Peaxi162Scf00119g00073, Peaxi162Scf00119g00159, Peaxi162Scf00119g00520, Peaxi162Scf00119g00529, Peaxi162Scf00119g00710, Peaxi162Scf00119g00829, Peaxi162Scf00119g01015, Peaxi162Scf00119g01220, Peaxi162Scf00120g00213, Peaxi162Scf00120g00721, Peaxi162Scf00121g00106,
Peaxi162Scf00122g00098, Peaxi162Scf00122g02013, Peaxi162Scf00123g01014, Peaxi162Scf00125g00122, Peaxi162Scf00125g01022, Peaxi162Scf00125g01117, Peaxi162Scf00126g00117, Peaxi162Scf00126g00126, Peaxi162Scf00126g00141, Peaxi162Scf00126g00418, Peaxi162Scf00126g01020, Peaxi162Scf00126g01513, Peaxi162Scf00126g10123, Peaxi162Scf00127g00015, Peaxi162Scf00127g00127, Peaxi162Scf00127g00131, Peaxi162Scf00127g00166, Peaxi162Scf00128g00033, Peaxi162Scf00128g00034, Peaxi162Scf00128g00124, Peaxi162Scf00128g00134, Peaxi162Scf00128g00443, Peaxi162Scf00128g00454, Peaxi162Scf00128g00645, Peaxi162Scf00128g00930,
Peaxi162Scf00128g00937, Peaxi162Scf00128g01130, Peaxi162Scf00128g01137, Peaxi162Scf00128g01142, Peaxi162Scf00128g01230, Peaxi162Scf00128g01335, Peaxi162Scf00128g01523, Peaxi162Scf00128g01541, Peaxi162Scf00128g01713, Peaxi162Scf00128g01742, Peaxi162Scf00128g01758, Peaxi162Scf00128g01777, Peaxi162Scf00129g00042, Peaxi162Scf00129g00539, Peaxi162Scf00129g00635, Peaxi162Scf00129g00742, Peaxi162Scf00129g01663, Peaxi162Scf00129t00122, Peaxi162Scf00130g00021, Peaxi162Scf00130g00422, Peaxi162Scf00130g00519, Peaxi162Scf00130g00520, Peaxi162Scf00130g00726, Peaxi162Scf00130g00826, Peaxi162Scf00130g00831,
Peaxi162Scf00130g00929, Peaxi162Scf00130g00930, Peaxi162Scf00130g01015, Peaxi162Scf00130g01210, Peaxi162Scf00131g01514, Peaxi162Scf00132g00120, Peaxi162Scf00132g00240, Peaxi162Scf00132g00521, Peaxi162Scf00132g00523, Peaxi162Scf00135g00149, Peaxi162Scf00135g00213, Peaxi162Scf00135g01413, Peaxi162Scf00136g00622, Peaxi162Scf00136g01213, Peaxi162Scf00136g02010, Peaxi162Scf00136g02012, Peaxi162Scf00137g00173, Peaxi162Scf00137t00201, Peaxi162Scf00139g00098, Peaxi162Scf00139g00126, Peaxi162Scf00139g00717, Peaxi162Scf00139g01125, Peaxi162Scf00139g01315, Peaxi162Scf00139g01321, Peaxi162Scf00139g10014,
Peaxi162Scf00140g00066, Peaxi162Scf00140g00310, Peaxi162Scf00141g00081, Peaxi162Scf00141g01427, Peaxi162Scf00141g01436, Peaxi162Scf00145g00061, Peaxi162Scf00145g00117, Peaxi162Scf00145g01311, Peaxi162Scf00145g01313, Peaxi162Scf00146g00068, Peaxi162Scf00146g00517, Peaxi162Scf00146g00616, Peaxi162Scf00146g00718, Peaxi162Scf00146g01120, Peaxi162Scf00146g01316, Peaxi162Scf00147g01111, Peaxi162Scf00147t00181, Peaxi162Scf00148g00093, Peaxi162Scf00149g00052, Peaxi162Scf00149g00061, Peaxi162Scf00149g01022, Peaxi162Scf00149t00101, Peaxi162Scf00150g00711, Peaxi162Scf00151g00022, Peaxi162Scf00151g00610,
Peaxi162Scf00152g00009, Peaxi162Scf00152g00242, Peaxi162Scf00152g00332, Peaxi162Scf00152g00643, Peaxi162Scf00152g00723, Peaxi162Scf00152g00827, Peaxi162Scf00152g01342, Peaxi162Scf00152t00011, Peaxi162Scf00152t00021, Peaxi162Scf00152t00141, Peaxi162Scf00153g00217, Peaxi162Scf00153g00816, Peaxi162Scf00154g00026, Peaxi162Scf00154g00124, Peaxi162Scf00154g00133, Peaxi162Scf00154g00517, Peaxi162Scf00154g00814, Peaxi162Scf00156g00214, Peaxi162Scf00156g00620, Peaxi162Scf00156g00922, Peaxi162Scf00157g00065, Peaxi162Scf00157t00052, Peaxi162Scf00158g00123, Peaxi162Scf00158g00165, Peaxi162Scf00159g00034,
Peaxi162Scf00159g00824, Peaxi162Scf00160g00521, Peaxi162Scf00160g00719, Peaxi162Scf00160g01617, Peaxi162Scf00160g01745, Peaxi162Scf00160g01764, Peaxi162Scf00161g00018, Peaxi162Scf00163g00009, Peaxi162Scf00163g00011, Peaxi162Scf00164g00103, Peaxi162Scf00164g00414, Peaxi162Scf00165g00015, Peaxi162Scf00165g00146, Peaxi162Scf00165g01015, Peaxi162Scf00165g01517, Peaxi162Scf00165g01519, Peaxi162Scf00165g01842, Peaxi162Scf00166g00341, Peaxi162Scf00166g00344, Peaxi162Scf00166g00428, Peaxi162Scf00166g00530, Peaxi162Scf00166g00626, Peaxi162Scf00166g00641, Peaxi162Scf00166g00643, Peaxi162Scf00166g00825,
Peaxi162Scf00166g00932, Peaxi162Scf00166g01045, Peaxi162Scf00167g00017, Peaxi162Scf00167g01121, Peaxi162Scf00167g01124, Peaxi162Scf00167g01217, Peaxi162Scf00168g00311, Peaxi162Scf00168g00312, Peaxi162Scf00169g01812, Peaxi162Scf00170g00413, Peaxi162Scf00170g00816, Peaxi162Scf00170g01111, Peaxi162Scf00170g01112, Peaxi162Scf00171g00044, Peaxi162Scf00171g00115, Peaxi162Scf00171g00233, Peaxi162Scf00171g00243, Peaxi162Scf00171g00427, Peaxi162Scf00171g00619, Peaxi162Scf00171g01018, Peaxi162Scf00172g00092, Peaxi162Scf00173g00068, Peaxi162Scf00173g00417, Peaxi162Scf00173g00520, Peaxi162Scf00174g00056,
Peaxi162Scf00174g00073, Peaxi162Scf00174g00101, Peaxi162Scf00174g01410, Peaxi162Scf00174g01623, Peaxi162Scf00175g00036, Peaxi162Scf00175g00125, Peaxi162Scf00175g00320, Peaxi162Scf00175g00431, Peaxi162Scf00175g00927, Peaxi162Scf00177g00063, Peaxi162Scf00177g00065, Peaxi162Scf00177g00124, Peaxi162Scf00177g00218, Peaxi162Scf00177g00417, Peaxi162Scf00177g00512, Peaxi162Scf00178g00067, Peaxi162Scf00178g00613, Peaxi162Scf00178g00615, Peaxi162Scf00179g00059, Peaxi162Scf00179g00097, Peaxi162Scf00179g00536, Peaxi162Scf00180g00114, Peaxi162Scf00180g00127, Peaxi162Scf00180g00216, Peaxi162Scf00182g00009,
Peaxi162Scf00183g00042, Peaxi162Scf00183g00421, Peaxi162Scf00183g00711, Peaxi162Scf00183g00717, Peaxi162Scf00184g00013, Peaxi162Scf00185g00816, Peaxi162Scf00185g01125, Peaxi162Scf00188g00106, Peaxi162Scf00188g00134, Peaxi162Scf00188g01019, Peaxi162Scf00189g00020, Peaxi162Scf00189g00510, Peaxi162Scf00189g00920, Peaxi162Scf00189g01210, Peaxi162Scf00190g00514, Peaxi162Scf00191g01212, Peaxi162Scf00192g00217, Peaxi162Scf00192g00720, Peaxi162Scf00192g00721, Peaxi162Scf00192g00836, Peaxi162Scf00192g00920, Peaxi162Scf00192g01018, Peaxi162Scf00192g01612, Peaxi162Scf00193g00721, Peaxi162Scf00194g00002,
Peaxi162Scf00194g00015, Peaxi162Scf00194g00519, Peaxi162Scf00194g00520, Peaxi162Scf00194g00625, Peaxi162Scf00194g00630, Peaxi162Scf00194g00634, Peaxi162Scf00194g00635, Peaxi162Scf00194g00934, Peaxi162Scf00194g00937, Peaxi162Scf00194g01010, Peaxi162Scf00194g01048, Peaxi162Scf00194t00061, Peaxi162Scf00195g00010, Peaxi162Scf00195g00099, Peaxi162Scf00197g00045, Peaxi162Scf00197g00046, Peaxi162Scf00197t00001, Peaxi162Scf00198g00098, Peaxi162Scf00198g00124, Peaxi162Scf00198g00136, Peaxi162Scf00198g00411, Peaxi162Scf00199g00923, Peaxi162Scf00201g00422, Peaxi162Scf00201g10021, Peaxi162Scf00202g00012,
Peaxi162Scf00203g00126, Peaxi162Scf00203g00128, Peaxi162Scf00204g00039, Peaxi162Scf00205g00023, Peaxi162Scf00205g00039, Peaxi162Scf00205g00072, Peaxi162Scf00205g00919, Peaxi162Scf00205g00924, Peaxi162Scf00205g00925, Peaxi162Scf00205g00928, Peaxi162Scf00205g01217, Peaxi162Scf00206g00710, Peaxi162Scf00206g01013, Peaxi162Scf00207g00511, Peaxi162Scf00207g00514, Peaxi162Scf00207g00526, Peaxi162Scf00207g00942, Peaxi162Scf00207g01035, Peaxi162Scf00207g01134, Peaxi162Scf00207g01213, Peaxi162Scf00207g01238, Peaxi162Scf00207g01364, Peaxi162Scf00207g01546, Peaxi162Scf00207g01622, Peaxi162Scf00207g01631,
Peaxi162Scf00208g00014, Peaxi162Scf00209g00021, Peaxi162Scf00209g00130, Peaxi162Scf00209g00516, Peaxi162Scf00209g00714, Peaxi162Scf00209g00948, Peaxi162Scf00210g00153, Peaxi162Scf00211g00111, Peaxi162Scf00211g00232, Peaxi162Scf00212g00413, Peaxi162Scf00212g00616, Peaxi162Scf00213g00113, Peaxi162Scf00213g00118, Peaxi162Scf00213g01016, Peaxi162Scf00213g01416, Peaxi162Scf00213g01420, Peaxi162Scf00217g00025, Peaxi162Scf00218g00013, Peaxi162Scf00218g00166, Peaxi162Scf00218g00178, Peaxi162Scf00218g00714, Peaxi162Scf00218g02111, Peaxi162Scf00221g00015, Peaxi162Scf00222g00238, Peaxi162Scf00222g00246,
Peaxi162Scf00222g00714, Peaxi162Scf00224g00034, Peaxi162Scf00224g00118, Peaxi162Scf00224g00218, Peaxi162Scf00224g00513, Peaxi162Scf00225g00017, Peaxi162Scf00225g00057, Peaxi162Scf00225g00143, Peaxi162Scf00225g00412, Peaxi162Scf00226g00002, Peaxi162Scf00226g00013, Peaxi162Scf00226g00097, Peaxi162Scf00226g00716, Peaxi162Scf00227g00720, Peaxi162Scf00227g00915, Peaxi162Scf00228g00059, Peaxi162Scf00228g00514, Peaxi162Scf00228g00738, Peaxi162Scf00229g01114, Peaxi162Scf00230g00143, Peaxi162Scf00230g01011, Peaxi162Scf00231g00029, Peaxi162Scf00231g00251, Peaxi162Scf00231g00330, Peaxi162Scf00231g01017,
Peaxi162Scf00231g01116, Peaxi162Scf00231t00051, Peaxi162Scf00232g00041, Peaxi162Scf00232g00076, Peaxi162Scf00232g00530, Peaxi162Scf00232g01121, Peaxi162Scf00234g00074, Peaxi162Scf00234g00713, Peaxi162Scf00235g00064, Peaxi162Scf00235g00321, Peaxi162Scf00235g00825, Peaxi162Scf00237g00005, Peaxi162Scf00237g00149, Peaxi162Scf00237g01814, Peaxi162Scf00238g00131, Peaxi162Scf00238g00149, Peaxi162Scf00238g00213, Peaxi162Scf00238g00217, Peaxi162Scf00238t00021, Peaxi162Scf00239g00098, Peaxi162Scf00240g01429, Peaxi162Scf00241g00013, Peaxi162Scf00241g00059, Peaxi162Scf00241g00136, Peaxi162Scf00243g00151,
Peaxi162Scf00246g01115, Peaxi162Scf00246g01119, Peaxi162Scf00247g00005, Peaxi162Scf00247g00314, Peaxi162Scf00249g00062, Peaxi162Scf00249g00068, Peaxi162Scf00251g00108, Peaxi162Scf00251g01217, Peaxi162Scf00252g00221, Peaxi162Scf00253g00142, Peaxi162Scf00253g01319, Peaxi162Scf00253g01410, Peaxi162Scf00254g00012, Peaxi162Scf00254g00041, Peaxi162Scf00254g00215, Peaxi162Scf00254g00421, Peaxi162Scf00254g00512, Peaxi162Scf00254g00518, Peaxi162Scf00254g00712, Peaxi162Scf00257g00078, Peaxi162Scf00258g00123, Peaxi162Scf00258g00724, Peaxi162Scf00258g00728, Peaxi162Scf00259g00009, Peaxi162Scf00259g00104,
Peaxi162Scf00259g00126, Peaxi162Scf00259g00213, Peaxi162Scf00259g00710, Peaxi162Scf00261g00047, Peaxi162Scf00261g01010, Peaxi162Scf00262g00025, Peaxi162Scf00263g00229, Peaxi162Scf00263g00417, Peaxi162Scf00263g00927, Peaxi162Scf00263g01019, Peaxi162Scf00264g00010, Peaxi162Scf00265g00015, Peaxi162Scf00265g00714, Peaxi162Scf00266g00081, Peaxi162Scf00267g00138, Peaxi162Scf00268g00069, Peaxi162Scf00268g00079, Peaxi162Scf00268g00086, Peaxi162Scf00268g01017, Peaxi162Scf00268g01431, Peaxi162Scf00270g00061, Peaxi162Scf00270g00071, Peaxi162Scf00270g00108, Peaxi162Scf00270g00417, Peaxi162Scf00270g00422,
Peaxi162Scf00270g00824, Peaxi162Scf00271g00614, Peaxi162Scf00271g00832, Peaxi162Scf00271g00833, Peaxi162Scf00272g00002, Peaxi162Scf00273g00078, Peaxi162Scf00273g00512, Peaxi162Scf00273g01016, Peaxi162Scf00274g00026, Peaxi162Scf00274g00057, Peaxi162Scf00274g00311, Peaxi162Scf00274g00351, Peaxi162Scf00274g00732, Peaxi162Scf00274g00749, Peaxi162Scf00274g00752, Peaxi162Scf00275g00114, Peaxi162Scf00275g00215, Peaxi162Scf00276g01016, Peaxi162Scf00280g00034, Peaxi162Scf00281g00082, Peaxi162Scf00282g00128, Peaxi162Scf00282g00133, Peaxi162Scf00282g00137, Peaxi162Scf00282g00211, Peaxi162Scf00282g00338
